# Glycine, serine and threonine metabolism - Pseudoalteromonas xiamenensis
KEGG pathway pxi00260
Organism: Pseudoalteromonas xiamenensis (Prokaryotes > Bacteria > other Gammaproteobacteria > Pseudoalteromonas)
Projected from a reference pathway through KEGG orthologs, so not all of it need apply to this organism.
Class: Metabolism > Amino acid metabolism

Serine is derived from 3-phospho-D-glycerate, an intermediate of glycolysis, and glycine is derived from serine. Threonine is an essential amino acid, which animals cannot synthesize. In bacteria and plants, threonine is derived from aspartate.

## Serine biosynthesis, glycerate-3P => serine (module M00020, complete in this genome)
Step 1: 3-Phospho-D-glycerate <=> 3-Phosphonooxypyruvate. 3-Phospho-D-glycerate + NAD+ <=> 3-Phosphonooxypyruvate + NADH + H+ (R01513, EC 1.1.1.95). Catalysed by D-3-phosphoglycerate dehydrogenase / 2-oxoglutarate reductase: serA (J5O05_06020).
Step 2: 3-Phosphonooxypyruvate <=> O-Phospho-L-serine. O-Phospho-L-serine + 2-Oxoglutarate <=> 3-Phosphonooxypyruvate + L-Glutamate (R04173, EC 2.6.1.52). Catalysed by phosphoserine aminotransferase: serC (J5O05_00810).
Step 3: O-Phospho-L-serine => L-Serine. O-Phospho-L-serine + H2O <=> L-Serine + Orthophosphate (R00582, EC 3.1.3.3). Catalysed by phosphoserine phosphatase: serB (J5O05_06035).

## Glycine cleavage system (module M00621, complete in this genome)
Step 1: Glycine + Lipoylprotein <=> [Protein]-S8-aminomethyldihydrolipoyllysine + CO2 (R03425, EC 1.4.4.2). Catalysed by glycine cleavage system P protein (glycine dehydrogenase): gcvP (J5O05_05375).
Step 2: [Protein]-S8-aminomethyldihydrolipoyllysine + Tetrahydrofolate <=> Dihydrolipoylprotein + 5,10-Methylenetetrahydrofolate + Ammonia (R04125, EC 2.1.2.10). Catalysed by glycine cleavage system T protein (aminomethyltransferase): gcvT (J5O05_05385).
Step 3: Dihydrolipoylprotein => Lipoylprotein. Dihydrolipoylprotein + NAD+ <=> Lipoylprotein + NADH + H+ (R03815, EC 1.8.1.4). Catalysed by dihydrolipoyl dehydrogenase: lpdA (J5O05_06470).
Step 4: From the substrate of step 2: Glycine + Tetrahydrofolate => Ammonia + 5,10-Methylenetetrahydrofolate. Glycine + Tetrahydrofolate + NAD+ <=> 5,10-Methylenetetrahydrofolate + Ammonia + CO2 + NADH + H+ (R01221, EC 1.4.1.27). Catalysed by glycine cleavage system P protein (glycine dehydrogenase): gcvP; dihydrolipoyl dehydrogenase: lpdA; glycine cleavage system T protein (aminomethyltransferase): gcvT; glycine cleavage system H protein: gcvH (J5O05_05380).

## Threonine biosynthesis, aspartate => homoserine => threonine (module M00018, partly present)
Step 1: L-Aspartate => 4-Phospho-L-aspartate. ATP + L-Aspartate <=> ADP + 4-Phospho-L-aspartate (R00480, EC 2.7.2.4). Catalysed by bifunctional aspartokinase / homoserine dehydrogenase 1: thrA (J5O05_13555).
Step 2: 4-Phospho-L-aspartate => L-Aspartate 4-semialdehyde. L-Aspartate 4-semialdehyde + Orthophosphate + NADP+ <=> 4-Phospho-L-aspartate + NADPH + H+ (R02291, EC 1.2.1.11). Catalysed by aspartate-semialdehyde dehydrogenase: J5O05_03685, asd (J5O05_20485).
Step 3: L-Aspartate 4-semialdehyde <=> L-Homoserine. L-Homoserine + NAD+ <=> L-Aspartate 4-semialdehyde + NADH + H+ (R01773, EC 1.1.1.3). Catalysed by bifunctional aspartokinase / homoserine dehydrogenase 1: thrA. Alternatively: L-Homoserine + NADP+ <=> L-Aspartate 4-semialdehyde + NADPH + H+ (R01775, EC 1.1.1.3). Catalysed by bifunctional aspartokinase / homoserine dehydrogenase 1: thrA.
Step 4: L-Homoserine => O-Phospho-L-homoserine. Reaction R01771. No gene is listed for this step.
Step 5: O-Phospho-L-homoserine => L-Threonine. O-Phospho-L-homoserine + H2O <=> L-Threonine + Orthophosphate (R01466, EC 4.2.3.1). Catalysed by threonine synthase: thrC (J5O05_13565).

## Further reactions
* Glycine <=> L-Serine. 5,10-Methylenetetrahydrofolate + Glycine + H2O <=> Tetrahydrofolate + L-Serine (R00945, EC 2.1.2.1). Catalysed by glycine hydroxymethyltransferase: J5O05_13570.
* L-Serine => Pyruvate. L-Serine <=> Pyruvate + Ammonia (R00220, EC 4.3.1.17, 4.3.1.19). Catalysed by L-serine dehydratase: J5O05_03200; threonine dehydratase: ilvA (J5O05_12400).
* L-Threonine <=> Glycine. L-Threonine <=> Glycine + Acetaldehyde (R00751, EC 4.1.2.48). Catalysed by threonine aldolase: ltaE (J5O05_01070).
* Glycine <=> L-2-Amino-3-oxobutanoic acid. Acetyl-CoA + Glycine <=> CoA + L-2-Amino-3-oxobutanoic acid (R00371, EC 2.3.1.29). Catalysed by glycine C-acetyltransferase: J5O05_12900.
* Glycine <=> L-Allothreonine. L-Allothreonine <=> Glycine + Acetaldehyde (R06171, EC 4.1.2.48). Catalysed by threonine aldolase: ltaE.
* L-Threonine => 2-Oxobutanoate. L-Threonine <=> 2-Oxobutanoate + Ammonia (R00996, EC 4.3.1.19). Catalysed by threonine dehydratase: ilvA.
* L-Threonine => L-2-Amino-3-oxobutanoic acid. L-Threonine + NAD+ <=> L-2-Amino-3-oxobutanoic acid + NADH + H+ (R01465, EC 1.1.1.103). Catalysed by threonine 3-dehydrogenase: tdh (J5O05_12905).
* L-Serine => L-Tryptophan. L-Serine + Indoleglycerol phosphate <=> L-Tryptophan + D-Glyceraldehyde 3-phosphate + H2O (R02722, EC 4.2.1.20). Catalysed by tryptophan synthase alpha chain: trpA (J5O05_00190), trpA (J5O05_17095); tryptophan synthase beta chain: trpB (J5O05_00195), trpB (J5O05_17100).
* D-Glycerate <=> Hydroxypyruvate. D-Glycerate + NAD+ <=> Hydroxypyruvate + NADH + H+ (R01388, EC 1.1.1.29, 1.1.1.81). Catalysed by glycerate dehydrogenase: J5O05_13225; glyoxylate/hydroxypyruvate reductase: J5O05_15320.
* D-Glycerate <=> Hydroxypyruvate. D-Glycerate + NADP+ <=> Hydroxypyruvate + NADPH + H+ (R01392, EC 1.1.1.79, 1.1.1.81). Catalysed by glyoxylate/hydroxypyruvate reductase: J5O05_15320.
* D-Glycerate => 3-Phospho-D-glycerate. ATP + D-Glycerate <=> ADP + 3-Phospho-D-glycerate (R01514, EC 2.7.1.31). Catalysed by D-glycerate 3-kinase: J5O05_04070.

## Modules complete in this genome
* Serine biosynthesis, glycerate-3P => serine (M00020)
* Glycine cleavage system (M00621)
